Organism: Acerihabitans arboris. Proteins placed by automatic annotation (unreviewed entries).

Other members. Genes: nifN (GRH90_09340, A0A845SDT2), nifE (GRH90_09335, A0A845SGF2), nifB (GRH90_09465, A0A845SP54)

Pathway: Fe-Mo cofactor biosynthesis (cofactor biosynthesis) in Acerihabitans arboris.
